# Cholesterol metabolism - Enhydra lutris kenyoni (northern sea otter)
KEGG pathway elk04979
Organism: Enhydra lutris kenyoni (northern sea otter) (Eukaryotes > Animals > Mammals > Carnivora)
Derived from the reference map by orthology, which does not show that the pathway is active here.
Class: Organismal Systems > Digestive system

## Interactions and regulation (reference wiring, genes placed by orthology)
111160698 [APOC2] activates 111154450 [LPL].
111145612 [ABCA1] binds 111153700 [APOA1].
111153700 [APOA1] activates 111153035 [LCAT].
111160806 [APOC1] activates 111153035 [LCAT].
111158083 [APOH] activates 111154450 [LPL].
ANGPTL8 activates 111143677 [ANGPTL3]/111161807 [ANGPTL4].
111143677 [ANGPTL3]/111161807 [ANGPTL4] inhibits 111154450 [LPL].
111153700 [APOA1] binds 111145612 [ABCA1].
111154142 [APOB] binds 111143153 [SORT1] and 111162438 [LDLR].
111154798 [LDLRAP1] binds 111162438 [LDLR].
111160621 [APOE] binds 111160101 [LRP1]/111141989 [LRP2].
111149065 [LRPAP1] inhibits 111160101 [LRP1]/111141989 [LRP2].
MYLIP ubiquitinates 111162438 [LDLR].
111151697 [STARD3] binds 111142474 [VAPA]/111141408 [VAPB].
111142399 [NPC1]/111142703 [NPC1] binds 111150222 [OSBPL5].
111151697 [STARD3] binds VDAC1/VDAC2/VDAC3.
VDAC1/VDAC2/VDAC3 binds 111147875 [TSPO]/111157699 [TSPO].
111147875 [TSPO]/111157699 [TSPO] binds VDAC1/VDAC2/VDAC3.
VDAC1/VDAC2/VDAC3 binds 111144498 [STAR].
111143153 [SORT1] binds 111154142 [APOB].

## Genes
111142401: sterol 26-hydroxylase, mitochondrial isoform X1 [K00488; EC 1.14.15.15]
111155461: cholesterol 7-alpha-monooxygenase [K00489; EC 1.14.14.23]
111150910: sterol O-acyltransferase 1 isoform X1 [K00637; EC 2.3.1.26]
111157987: sterol O-acyltransferase 2 [K00637; EC 2.3.1.26]
111153035: phosphatidylcholine-sterol acyltransferase [K00650; EC 2.3.1.43]
111144939: lysosomal acid lipase/cholesteryl ester hydrolase [K01052; EC 3.1.1.13]
111154450: lipoprotein lipase [K01059; EC 3.1.1.34]
111160621: apolipoprotein E [K04524]
111160101: prolow-density lipoprotein receptor-related protein 1 [K04550]
111145612: ATP-binding cassette sub-family A member 1 [K05641]
111142692: bile salt export pump isoform X1 [K05664]
111155934: ATP-binding cassette sub-family G member 5 [K05683]
111155907: ATP-binding cassette sub-family G member 8 [K05684]
111147875: translocator protein 2 [K05770]
111157699: translocator protein [K05770]
VDAC1 (111141207): voltage-dependent anion channel protein 1 [K05862]
111142474: vesicle-associated membrane protein-associated protein A [K06096]
111141989: low density lipoprotein-related protein 2 [K06233]
CD36 (111155278): platelet glycoprotein 4 [K06259]
111153700: apolipoprotein A-I isoform X1 [K08757]
111138997: apolipoprotein A-II [K08758]
111153860: apolipoprotein C-III [K08759]
111154030: apolipoprotein A-IV [K08760]
PLTP (111141793): phospholipid transfer protein [K08761]
111161807: angiopoietin-related protein 4 isoform X1 [K08767]
MYLIP (111156737): E3 ubiquitin-protein ligase MYLIP [K10637; EC 2.3.2.27]
111141408: vesicle-associated membrane protein-associated protein B/C [K10707]
111142399: Niemann-Pick C1 protein [K12385]
111142703: Niemann-Pick C1 protein-like [K12385]
111143153: sortilin [K12388]
111162438: low-density lipoprotein receptor [K12473]
111154798: low density lipoprotein receptor adapter protein 1 [K12474]
111148568: epididymal secretory protein E1 [K13443]
111156379: scavenger receptor class B member 1 isoform X1 [K13885]
111149950: neutral cholesterol ester hydrolase 1 [K14349; EC 3.1.1.-]
111154142: apolipoprotein B-100 [K14462]
VDAC2 (111145442): voltage-dependent anion channel protein 2 [K15040]
VDAC3 (111144425): voltage-dependent anion channel protein 3 [K15041]
111144498: steroidogenic acute regulatory protein, mitochondrial [K16931]
111158083: beta-2-glycoprotein 1 [K17305]
111150222: oxysterol-binding protein-related protein 5 isoform X1 [K20464]
111153303: hepatic triacylglycerol lipase [K22283; EC 3.1.1.3]
111142495: endothelial lipase [K22284; EC 3.1.1.3]
111160806: apolipoprotein C-I [K22286]
111160698: apolipoprotein C-II [K22287]
111143677: angiopoietin-like 3 [K22288]
ANGPTL8 (111162381): angiopoietin-like 8 [K22289]
111149065: alpha-2-macroglobulin receptor-associated protein [K22290]
111151697: stAR-related lipid transfer protein 3 [K22291]
111155323: STARD3 N-terminal-like protein [K28800]
